Starch and sucrose metabolism in Succinatimonas sp. UBA2849 & sp. CAG:777 (metagenomic species pangenome msp_0656)
Subsystem of Gut microbiome atlas model msp_0656, a genome-scale metabolic model of Succinatimonas sp. UBA2849 & sp. CAG:777 (metagenomic species pangenome msp_0656). It holds 12 reactions.
The model file names no subsystems; reactions are grouped by the subsystem or pathway that their identifiers have in BiGG, VMH, KEGG or MetaCyc, so a group may be only a fragment of its pathway.

1. beta-D-Glucose 1-phosphate 1,6-phosphomutase (rxn01967), EC 5.4.2.6
   beta-D-Glucose 1-phosphate ⇌ beta-D-Glucose 6-phosphate  (cytosol)

2. Protein-N(pai)-phosphohistidine:sugar N(pai)-phosphotransferase (rxn05899), EC 2.7.1.69
   H+ + Sucrose + Protein N-pros-phosphohistidine → 6-Phosphosucrose + Protein histidine  (cytosol)

3. 1,4-alpha-D-Glucan:orthophosphate alpha-D-glucosyltransferase (rxn06096), EC 2.4.1.1
   Phosphate + H+ + Starch ⇌ Glucose-1-phosphate + Amylose  (cytosol)

4. ATP:alpha-D-glucose-1-phosphate adenyltransferase (rxn00695), EC 2.7.7.27
   ATP + Glucose-1-phosphate ⇌ PPi + ADPglucose  (cytosol)

5. Cyclomaltodextrin dextrin-hydrolase (decyclizing) (rxn06316), EC 3.2.1.54
   H2O + Cyclomaltodextrin → Maltodextrin  (cytosol)

6. rxn11965, EC 2.7.1.69
   H+ + TRHL + Protein N-pros-phosphohistidine → Trehalose 6-phosphate + Protein histidine  (cytosol)

7. 1,4-alpha-D-Glucan maltohydrolase (rxn06097), EC 3.2.1.2
   Starch → 4 D-Glucose + Maltose  (cytosol)

8. Amylomaltase (maltotriose) (rxn08126), EC 2.4.1.25
   Maltose + Amylotriose ⇌ D-Glucose + Maltotetraose  (cytosol)

9. Amylomaltase (maltotetraose) (rxn08127), EC 2.4.1.25
   Maltose + Maltotetraose ⇌ D-Glucose + Maltopentaose  (cytosol)

10. Amylomaltase (maltopentaose) (rxn08128), EC 2.4.1.25
   Maltose + Maltopentaose ⇌ D-Glucose + Maltohexaose  (cytosol)

11. alpha-D-Glucoside glucohydrolase (rxn00022), EC 3.2.1.20
   H2O + Maltose → 2 D-Glucose  (cytosol)

12. Protein-N(pai)-phosphohistidine:sugar N(pai)-phosphotransferase (rxn06592), EC 2.7.1.69
   H+ + Maltose + Protein N-pros-phosphohistidine → maltose-6-phosphate + Protein histidine  (cytosol)